guanosine nucleotides degradation II

Organism: Solanum lycopersicum
Source: TomatoCyc table of 20230103 (computationally predicted pathway/genome database)

Reaction steps:
1. GMP + H2O => guanosine + phosphate (EC 3.1.3.5; RXN-7609)
   enzyme: 5'-nucleotidase, encoded by Solyc12g098830.2, Solyc11g006420.2, Solyc09g075990.4, Solyc07g006190.3, Solyc06g062750.3, Solyc06g054250.4, Solyc06g054240.3, Solyc04g080430.3, Solyc03g121730.3, Solyc02g081820.3
2. guanosine + H2O => D-ribofuranose + guanine (EC 3.2.2.1; RXN0-366)
   no enzyme is linked to this step in the database
3. H+ + H2O + guanine => xanthine + ammonium (EC 3.5.4.3; GUANINE-DEAMINASE-RXN)
   enzyme: guanine deaminase, encoded by Solyc01g097880.4
4. xanthine + NAD+ + H2O <=> urate + NADH + H+ (EC 1.17.1.4; RXN0-901)
   enzyme: xanthine:NAD+ oxidoreductase, encoded by Solyc11g065920.2, Solyc11g065930.4

Genes (13): Solyc12g098830, Solyc11g006420, Solyc09g075990, Solyc07g006190, Solyc06g062750, Solyc06g054250, Solyc06g054240, Solyc04g080430, Solyc03g121730, Solyc02g081820, Solyc01g097880, Solyc11g065920, Solyc11g065930

Identifier: PWY-6606
Pathway class: Guanosine Nucleotide Degradation
Part of: superpathway of guanosine nucleotides degradation (plants)
Evidence in the reference record: computational

Summary (from the reference record of this pathway):
General Background The distinction between nucleoside degradation and salvage is not always straight forward. A general rule is that degradation pathways start with the nucleotide forms and convert them to simpler forms, eventually leading to complete mineralization, while salvage pathways start with either the nucleoside or the free base form, and convert those to the nucleotide forms. Nucleotide recycling is achieved by a combination of both types - a nucleotide is partially degraded via a degradation pathway, but the products are shuttled into a salvage pathway rather then towrds complete mineralization. About This Pathway In most plants, purine nucleotides are completely degraded to CO2 and ammonia via the ureides S-allantoin and allantoate. This degradation proceeds via the intermediates xanthine and urate. The initial step of GMP degradation in this pathway is the conversion of GMP to guanosine, which can be degraded to xanthine via guanine. The enzyme that converts guanosine to guanine, guanosine deaminase, has been reported in fungi [PMID 7551735] and green plants. A different route from guanosine to xanthine is described in guanosine nucleotides degradation I. xanthine is converted to urate by xanthine dehydrogenase [PMID 14726515], and the latter is converted to S-allantoin as described in urate degradation to allantoin. This plant/fungal pathway is very similar to that found in mammals. However, mammals do not have the enzyme guanosine deaminase (EC 3.5.4.15) and instead use purine nucleoside phosphorylase (EC 2.4.2.1) [PMID 14725335] (see pathway guanosine nucleotides degradation III).
